Cell cycle organisation > DNA replication > preinitiation > DNA topoisomerase (TOP1)
Fragaria vesca, MapMan bin assignment (PLAZA 5.0)

Identifier: 13.2.1.5
Parent bin: Cell cycle organisation > DNA replication > preinitiation

Genes assigned to this bin (3):
- FvH4_4g16730
- FvH4_6g41220
- FvH4_2g39170
